# DNA damage response > homologous recombination repair (HR) > single-strand annealing (SSA) pathway

Organism: Setaria italica
Source: MapMan bin assignment (PLAZA 5.0)

DNA damage response > homologous recombination repair (HR) > single-strand annealing (SSA) pathway > protein factor (RAD51B) (1):
- Seita.3G044800

DNA damage response > homologous recombination repair (HR) > single-strand annealing (SSA) pathway > protein factor (RAD51D) (1):
- Seita.5G033300

DNA damage response > homologous recombination repair (HR) > single-strand annealing (SSA) pathway > protein factor (XRCC2) (1):
Seita.5G395700

Identifier: 14.3.8
Parent bin: DNA damage response > homologous recombination repair (HR)
Child terms with annotated genes: DNA damage response > homologous recombination repair (HR) > single-strand annealing (SSA) pathway > protein factor (RAD51B) (1); DNA damage response > homologous recombination repair (HR) > single-strand annealing (SSA) pathway > protein factor (RAD51D) (1); DNA damage response > homologous recombination repair (HR) > single-strand annealing (SSA) pathway > protein factor (XRCC2) (1)
